Abscisate biosynthesis in Chlamydomonas schloesseri

Class: Plant hormone biosynthesis. Proteins placed by automatic annotation (unreviewed entries).

Other members. Genes: HYH02_008325 (A0A835WGE5)
